L-lysine degradation via saccharopine pathway in Platysternon megacephalum

Class: Amino-acid degradation. Proteins placed by automatic annotation (unreviewed entries).

Other members. Genes: DR999_PMT04123 (A0A4D9EZE9)
